A KEGG organism pathway
Organism: Nocardia iowensis (Prokaryotes > Bacteria > Actinomycetota > Nocardia)
Projected from a reference pathway through KEGG orthologs, so not all of it need apply to this organism.

[Reaction sequence 1 (genes listed for only part of it)]
Step 1: CO2 + D-Ribulose 1,5-bisphosphate => 3-Phospho-D-glycerate. D-Ribulose 1,5-bisphosphate + CO2 + H2O <=> 2 3-Phospho-D-glycerate (R00024, EC 4.1.1.39). Catalysed by ribulose-bisphosphate carboxylase large chain: KV110_21100; ribulose-bisphosphate carboxylase small chain: KV110_21105.
Step 2: 3-Phospho-D-glycerate => 3-Phospho-D-glyceroyl phosphate. ATP + 3-Phospho-D-glycerate <=> ADP + 3-Phospho-D-glyceroyl phosphate (R01512, EC 2.7.2.3). Catalysed by phosphoglycerate kinase: KV110_27325.
Step 3: 3-Phospho-D-glyceroyl phosphate => D-Glyceraldehyde 3-phosphate. D-Glyceraldehyde 3-phosphate + Orthophosphate + NAD+ <=> 3-Phospho-D-glyceroyl phosphate + NADH + H+ (R01061, EC 1.2.1.12). Catalysed by glyceraldehyde 3-phosphate dehydrogenase (phosphorylating): gap (KV110_27330).
Step 4: D-Glyceraldehyde 3-phosphate <=> Glycerone phosphate (R01015, EC 5.3.1.1). Catalysed by triosephosphate isomerase (TIM): tpiA (KV110_27320).
Step 5: D-Glyceraldehyde 3-phosphate + Glycerone phosphate => D-Fructose 1,6-bisphosphate. D-Fructose 1,6-bisphosphate <=> Glycerone phosphate + D-Glyceraldehyde 3-phosphate (R01068, EC 4.1.2.13). Catalysed by fructose-bisphosphate aldolase, class II: KV110_38540, fbaA (KV110_39290).
Step 6: D-Fructose 1,6-bisphosphate => D-Fructose 6-phosphate. D-Fructose 1,6-bisphosphate + H2O <=> D-Fructose 6-phosphate + Orthophosphate (R00762, EC 3.1.3.11). Catalysed by fructose-1,6-bisphosphatase II: glpX (KV110_35315); fructose-1,6-bisphosphatase I: KV110_21115.
Step 7: D-Fructose 6-phosphate + D-Glyceraldehyde 3-phosphate <=> D-Erythrose 4-phosphate + D-Xylulose 5-phosphate (R01067, EC 2.2.1.1). Catalysed by transketolase: tkt (KV110_27185).
Step 8: D-Erythrose 4-phosphate + Glycerone phosphate => Sedoheptulose 1,7-bisphosphate. Sedoheptulose 1,7-bisphosphate <=> Glycerone phosphate + D-Erythrose 4-phosphate (R01829, EC 4.1.2.13). Catalysed by fructose-bisphosphate aldolase, class II: KV110_38540, fbaA.
Step 9: From the product of step 7: D-Erythrose 4-phosphate + D-Fructose 6-phosphate => Sedoheptulose 7-phosphate + D-Glyceraldehyde 3-phosphate. Sedoheptulose 7-phosphate + D-Glyceraldehyde 3-phosphate <=> D-Erythrose 4-phosphate + D-Fructose 6-phosphate (R08575, EC 2.2.1.2). Catalysed by transaldolase: tal (KV110_27190).
Step 10: From the product of step 8: Sedoheptulose 1,7-bisphosphate => Sedoheptulose 7-phosphate. Reaction R01845. No gene is listed for this step.
Step 11: Sedoheptulose 7-phosphate + D-Glyceraldehyde 3-phosphate <=> D-Ribose 5-phosphate + D-Xylulose 5-phosphate (R01641, EC 2.2.1.1). Catalysed by transketolase: tkt.
Step 12: D-Ribose 5-phosphate <=> D-Ribulose 5-phosphate (R01056, EC 5.3.1.6). Catalysed by ribose 5-phosphate isomerase B: KV110_09275, KV110_39135.
Step 13: From the product of step 11: D-Xylulose 5-phosphate => D-Ribulose 5-phosphate. D-Ribulose 5-phosphate <=> D-Xylulose 5-phosphate (R01529, EC 5.1.3.1). Catalysed by ribulose-phosphate 3-epimerase: rpe (KV110_27400).
Step 14: D-Ribulose 5-phosphate => D-Ribulose 1,5-bisphosphate. ATP + D-Ribulose 5-phosphate <=> ADP + D-Ribulose 1,5-bisphosphate (R01523, EC 2.7.1.19). Catalysed by phosphoribulokinase: KV110_21120.

[Reaction sequence 2]
Step 1: Phosphoenolpyruvate + CO2 => Oxaloacetate. Orthophosphate + Oxaloacetate <=> H2O + Phosphoenolpyruvate + CO2 (R00345, EC 4.1.1.31). Catalysed by phosphoenolpyruvate carboxylase: ppc (KV110_12770).
Step 2: Oxaloacetate => (S)-Malate. (S)-Malate + NAD+ <=> Oxaloacetate + NADH + H+ (R00342, EC 1.1.1.37). Catalysed by malate dehydrogenase: KV110_27770.

This pathway is Carbon fixation in photosynthetic organisms - Nocardia iowensis.
KEGG pathway nie00710
Class: Metabolism > Energy metabolism

[Modules complete in this genome]
CAM (Crassulacean acid metabolism), dark (M00168)
Reductive pentose phosphate cycle (Calvin cycle) (M00165)
